Organism: Caldicellulosiruptor obsidiansis OB47. Proteins placed by automatic annotation (unreviewed entries).

Sub-pathway: FAD from FMN
Step 1 of 1: FAD synthase (EC 2.7.7.2); riboflavin kinase (EC 2.7.1.26). Genes: COB47_1470 (D9TL77)
  FMN + ATP + H(+) = FAD + diphosphate [RHEA:17237]
  riboflavin + ATP = FMN + ADP + H(+) [RHEA:14357]

Pathway: FAD biosynthesis (cofactor biosynthesis) in Caldicellulosiruptor obsidiansis OB47.
